Organism: Phaeobacter italicus. Proteins placed by automatic annotation (unreviewed entries).

Member: anhydro-N-acetylmuramic acid kinase (EC 2.7.1.170). Genes: anmK (NIT7321_02502, A0A0H5D4H6)
  1,6-anhydro-N-acetyl-beta-muramate + ATP + H2O = N-acetyl-D-muramate 6-phosphate + ADP + H(+) [RHEA:24952]

Pathway: 1,6-anhydro-N-acetylmuramate degradation (amino-sugar metabolism) in Phaeobacter italicus.
